Glycolysis in Providencia heimbachae ATCC 35613

Class: Carbohydrate degradation. Proteins placed by automatic annotation (unreviewed entries).

Sub-pathway: D-glyceraldehyde 3-phosphate and glycerone phosphate from D-glucose
Step 2 of 4: glucose-6-phosphate isomerase (EC 5.3.1.9). Genes: pgi (M998_2542, A0A1B7JR64)
  alpha-D-glucose 6-phosphate = beta-D-fructose 6-phosphate [RHEA:11816]
Step 3 of 4: 6-phosphofructokinase (EC 2.7.1.11). Genes: M998_2022 (A0A1B7JUT9)
  beta-D-fructose 6-phosphate + ATP = beta-D-fructose 1,6-bisphosphate + ADP + H(+) [RHEA:16109]
Step 4 of 4: fructose-bisphosphate aldolase (EC 4.1.2.13). Genes: M998_2892 (A0A1B7JP90)
  beta-D-fructose 1,6-bisphosphate = D-glyceraldehyde 3-phosphate + dihydroxyacetone phosphate [RHEA:14729]

Sub-pathway: D-glyceraldehyde 3-phosphate from glycerone phosphate
Step 1 of 1: triose-phosphate isomerase (EC 5.3.1.1). Genes: tpiA (M998_2018, A0A1B7JUY2)
  D-glyceraldehyde 3-phosphate = dihydroxyacetone phosphate [RHEA:18585]

Sub-pathway: pyruvate from D-glyceraldehyde 3-phosphate
Step 2 of 5: phosphoglycerate kinase (EC 2.7.2.3). Genes: pgk (M998_2891, A0A1B7JP91)
  (2R)-3-phosphoglycerate + ATP = (2R)-3-phospho-glyceroyl phosphate + ADP [RHEA:14801]
Step 3 of 5: phosphoglycerate mutase (2,3-diphosphoglycerate-dependent) (EC 5.4.2.11); phosphoglycerate mutase (2,3-diphosphoglycerate-independent) (EC 5.4.2.12). Genes: gpmB (M998_2758, A0A1B7JQL1), gpmA (M998_1116, A0A1B7JZU3)
  (2R)-2-phosphoglycerate = (2R)-3-phosphoglycerate [RHEA:15901]
Step 4 of 5: phosphopyruvate hydratase (EC 4.2.1.11). Genes: eno (M998_3141, A0A1B7JMN5)
  (2R)-2-phosphoglycerate = phosphoenolpyruvate + H2O [RHEA:10164]
Step 5 of 5: pyruvate kinase (EC 2.7.1.40). Genes: M998_0521 (A0A1B7K218), M998_0385 (A0A1B7K2Q5)
  pyruvate + ATP = phosphoenolpyruvate + ADP + H(+) [RHEA:18157]
